Streptomycin biosynthesis - Francisella halioticida
KEGG pathway fha00521
Organism: Francisella halioticida (Prokaryotes > Bacteria > other Gammaproteobacteria > Francisella)
Projected from a reference pathway through KEGG orthologs, so not all of it need apply to this organism.
Class: Metabolism > Biosynthesis of other secondary metabolites

[dTDP-L-Rha biosynthesis, Glc-1P => dTDP-L-Rha (module M00793, partly present)]
1. D-Glucose 1-phosphate => dTDP-glucose. dTTP + D-Glucose 1-phosphate <=> Diphosphate + dTDP-glucose (R02328, EC 2.7.7.24). Catalysed by glucose-1-phosphate thymidylyltransferase: rfbA (CDV26_09060).
2. dTDP-glucose => dTDP-4-oxo-6-deoxy-D-glucose. dTDP-glucose <=> dTDP-4-oxo-6-deoxy-D-glucose + H2O (R06513, EC 4.2.1.46). Catalysed by dTDP-glucose 4,6-dehydratase: rfbB (CDV26_09045).
3. dTDP-4-oxo-6-deoxy-D-glucose <=> dTDP-4-dehydro-beta-L-rhamnose (R06514, EC 5.1.3.13). Catalysed by dTDP-4-dehydrorhamnose 3,5-epimerase: rfbC (CDV26_09055).
4. dTDP-4-dehydro-beta-L-rhamnose => dTDP-L-rhamnose. Reaction R02777. No gene is listed for this step.

[Further reactions]
  D-Glucose 1-phosphate <=> D-Glucose 6-phosphate (R08639, EC 5.4.2.2). Catalysed by phosphoglucomutase: CDV26_08535.
  1D-myo-Inositol 3-phosphate => myo-Inositol. 1D-myo-Inositol 3-phosphate + H2O <=> myo-Inositol + Orthophosphate (R01187, EC 3.1.3.25). Catalysed by myo-inositol-1(or 4)-monophosphatase: CDV26_05505.
  D-Glucose => D-Glucose 6-phosphate. ATP + D-Glucose <=> ADP + D-Glucose 6-phosphate (R00299, EC 2.7.1.2). Catalysed by glucokinase: glk (CDV26_09500); glucokinase: CDV26_07705, CDV26_08865, CDV26_08870.
